FAD biosynthesis in Natrinema pallidum

Class: Cofactor biosynthesis. Proteins placed by automatic annotation (unreviewed entries).

Sub-pathway: FAD from FMN
Step 1 of 1: FAD synthase (EC 2.7.7.2). Genes: ribL (FGF80_03675, A0A4P9TE51), ribL (FGF80_17410, A0A4P9TKV1)
  FMN + ATP + H(+) = FAD + diphosphate [RHEA:17237]
